pyruvate decarboxylation to acetyl CoA

Organism: Ricinus communis
Source: CastorbeanCyc enzyme list, placed on PMN pathways by enzyme name (computationally predicted pathway/genome database)

Reactions in order:
1. coenzyme A + a [pyruvate dehydrogenase E2 protein] N6-S-acetyldihydrolipoyl-L-lysine => acetyl-CoA + a [pyruvate dehydrogenase E2 protein] N6-dihydrolipoyl-L-lysine (EC 2.3.1.12; RXN0-1133)
   enzyme: lipoate acetyltransferase, encoded by 55024.T000001, 30061.T000001, 28883.T000007, 29706.T000056, 29728.T000044, 31488.T000002, 32234.T000002, 32909.T000002
   follows step 3
2. a [pyruvate dehydrogenase E2 protein] N6-dihydrolipoyl-L-lysine + NAD+ => a [pyruvate dehydrogenase E2 protein] N6-lipoyl-L-lysine + NADH + H+ (EC 1.8.1.4; RXN0-1132)
   enzyme: dihydrolipoamide dehydrogenase, encoded by 53084.T000001, 33409.T000001, 29889.T000038, 29889.T000124
   enzyme: lipoate acetyltransferase N6-(dihydrolipoyl)lysine:NAD+ oxidoreductase, encoded by 31488.T000002
3. pyruvate + a [pyruvate dehydrogenase E2 protein] N6-lipoyl-L-lysine + H+ => a [pyruvate dehydrogenase E2 protein] N6-S-acetyldihydrolipoyl-L-lysine + CO2 (EC 1.2.4.1; RXN0-1134)
   enzyme: pyruvate:[dihydrolipoyllysine-residue acetyltransferase]-lipoyllysine 2-oxidoreductase, encoded by 30076.T000009, 29363.T000001, 30128.T000497, 29693.T000029, 29736.T000093, 32234.T000001, 32234.T000002
   enzyme: pyruvate dehydrogenase, encoded by 31488.T000002

Genes (18): 55024.T000001, 30061.T000001, 28883.T000007, 29706.T000056, 29728.T000044, 31488.T000002, 32234.T000002, 32909.T000002, 53084.T000001, 33409.T000001, 29889.T000038, 29889.T000124, 30076.T000009, 29363.T000001, 30128.T000497, 29693.T000029, 29736.T000093, 32234.T000001

Identifier: PYRUVDEHYD-PWY
Synonyms: pyruvate dehydrogenase complex; acetyl-CoA biosynthesis I (pyruvate dehydrogenase complex); pyruvic acid decarboxylation to acetyl CoA; pyruvate dehydrogenase system
Pathway class: Acetyl-CoA Biosynthesis; Carboxylic Acid Degradation
Part of: superpathway of acetyl-CoA biosynthesis; superpathway of cytosolic glycolysis (plants), pyruvate dehydrogenase and TCA cycle
Linked pathways: pyruvate -> Glycolysis; acetyl-CoA -> TCA cycle
Evidence in the reference record: experimental

Summary (from the reference record of this pathway):
General Information: 2-Oxo acid dehydrogenase complexes convert 2-oxo acids to the corresponding acyl-CoA derivatives in an irreversible reaction. Five members of this family are known at present, including the pyruvate dehydrogenase complex, the 2-oxoglutarate dehydrogenase complex, the branched-chain α-keto acid dehydrogenase complex, the glycine dehydrogenase complex, and the acetoin dehydrogenase complex. The 2-oxo acid dehydrogenase complexes share a common structure. They consist of three main components, namely a 2-oxo acid dehydrogenase (E1), a dihydrolipoamide acyltransferase (E2), and dihydrolipoamide dehydrogenase (E3). Plants have two forms of pyruvate dehydrogenase complex, one in the plastid and the other in the mitochondrion. The two complexes have distinct physiological roles. The plastid pyruvate dehydrogenase complex provides the main acetyl-CoA source for de novo fatty acid biosynthesis (fatty acid biosynthesis initiation I). The mitochondrial complex provides acetyl-CoA for the TCA cycle II (plants and fungi) cycle and NADH for oxidative phosphorylation. Both complexes are feedback inhibited by acetyl-CoA and NADH. However the two complexes differ in other aspects of enzyme characteristics. The mitochondrial complex but not the plastid one is regulated by phosphorylation. The plastid complex requires higher Mg2+ concentration and more alkaline pH for maximal enzyme activity [PMID 12631264].
